Protein modification > phosphorylation > TKL protein kinase superfamily > LRR-VI protein kinase families
Trochodendron aralioides, MapMan bin assignment (PLAZA 5.0)

Identifier: 18.4.1.6
Parent bin: Protein modification > phosphorylation > TKL protein kinase superfamily
Child terms with annotated genes: Protein modification > phosphorylation > TKL protein kinase superfamily > LRR-VI protein kinase families > protein kinase (LRR-VI-1) (4); Protein modification > phosphorylation > TKL protein kinase superfamily > LRR-VI protein kinase families > protein kinase (LRR-VI-2) (8)

Protein modification > phosphorylation > TKL protein kinase superfamily > LRR-VI protein kinase families > protein kinase (LRR-VI-1) (4):
- TAR622G0686
- TAR374G1469
- TAR629G2216
- TAR623G0746

Protein modification > phosphorylation > TKL protein kinase superfamily > LRR-VI protein kinase families > protein kinase (LRR-VI-2) (8):
TAR369G0128, TAR374G1707, TAR375G0100, TAR623G1239, TAR626G1611, TAR627G0125, TAR629G1411, TAR633G2782
